# Nutrient uptake > nitrogen assimilation > nitrate assimilation

Organism: Oryza brachyantha
Source: MapMan bin assignment (PLAZA 5.0)

Nutrient uptake > nitrogen assimilation > nitrate assimilation > nitrate reductase (2):
- OB02G40940
- OB08G24790

Nutrient uptake > nitrogen assimilation > nitrate assimilation > nitrite reductase (1):
LOC102699567

Identifier: 25.1.3
Parent bin: Nutrient uptake > nitrogen assimilation
Child terms with annotated genes: Nutrient uptake > nitrogen assimilation > nitrate assimilation > nitrate reductase (2); Nutrient uptake > nitrogen assimilation > nitrate assimilation > nitrite reductase (1)
